A KEGG organism pathway
Organism: Candidatus Sneabacter namystus (Prokaryotes > Bacteria > Alphaproteobacteria > Sneabacter)
The steps and any description are KEGG's general ones. This genome's genes are matched to them by orthology.
Only part of this genome's gene assignments is listed here.

Reactions:
- Acetyl-[acyl-carrier protein] + Malonyl-[acyl-carrier protein] => Acetoacetyl-[acp]. Acetyl-[acyl-carrier protein] + Malonyl-[acyl-carrier protein] <=> Acetoacetyl-[acp] + CO2 + Acyl-carrier protein (R04355, EC 2.3.1.179). Catalysed by 3-oxoacyl-[acyl-carrier-protein] synthase II: fabF (FZC37_02560).
- Acetoacetyl-[acp] <=> (3R)-3-Hydroxybutanoyl-[acyl-carrier protein]. (3R)-3-Hydroxybutanoyl-[acyl-carrier protein] + NADP+ <=> Acetoacetyl-[acp] + NADPH + H+ (R04533, EC 1.1.1.100). Catalysed by 3-oxoacyl-[acyl-carrier protein] reductase: fabG (FZC37_02545).
- (3R)-3-Hydroxybutanoyl-[acyl-carrier protein] <=> But-2-enoyl-[acyl-carrier protein]. (3R)-3-Hydroxybutanoyl-[acyl-carrier protein] <=> But-2-enoyl-[acyl-carrier protein] + H2O (R04428, EC 4.2.1.59). Catalysed by 3-hydroxyacyl-[acyl-carrier-protein] dehydratase: fabZ (FZC37_02750).
- Butyryl-[acp] + Malonyl-[acyl-carrier protein] => 3-Oxohexanoyl-[acp]. Butyryl-[acp] + Malonyl-[acyl-carrier protein] <=> 3-Oxohexanoyl-[acp] + CO2 + Acyl-carrier protein (R04952, EC 2.3.1.179). Catalysed by 3-oxoacyl-[acyl-carrier-protein] synthase II: fabF.
- 3-Oxohexanoyl-[acp] <=> (3R)-3-Hydroxyhexanoyl-[acyl-carrier protein]. (3R)-3-Hydroxyhexanoyl-[acyl-carrier protein] + NADP+ <=> 3-Oxohexanoyl-[acp] + NADPH + H+ (R04953, EC 1.1.1.100). Catalysed by 3-oxoacyl-[acyl-carrier protein] reductase: fabG.
- (3R)-3-Hydroxyhexanoyl-[acyl-carrier protein] <=> trans-Hex-2-enoyl-[acp]. (3R)-3-Hydroxyhexanoyl-[acyl-carrier protein] <=> trans-Hex-2-enoyl-[acp] + H2O (R04954, EC 4.2.1.59). Catalysed by 3-hydroxyacyl-[acyl-carrier-protein] dehydratase: fabZ.
- Hexanoyl-[acp] + Malonyl-[acyl-carrier protein] => 3-Oxooctanoyl-[acp]. Hexanoyl-[acp] + Malonyl-[acyl-carrier protein] <=> 3-Oxooctanoyl-[acp] + CO2 + Acyl-carrier protein (R04957, EC 2.3.1.179). Catalysed by 3-oxoacyl-[acyl-carrier-protein] synthase II: fabF.
- 3-Oxooctanoyl-[acp] <=> (3R)-3-Hydroxyoctanoyl-[acyl-carrier protein]. (3R)-3-Hydroxyoctanoyl-[acyl-carrier protein] + NADP+ <=> 3-Oxooctanoyl-[acp] + NADPH + H+ (R04536, EC 1.1.1.100). Catalysed by 3-oxoacyl-[acyl-carrier protein] reductase: fabG.
- (3R)-3-Hydroxyoctanoyl-[acyl-carrier protein] <=> trans-Oct-2-enoyl-[acp]. (3R)-3-Hydroxyoctanoyl-[acyl-carrier protein] <=> trans-Oct-2-enoyl-[acp] + H2O (R04537, EC 4.2.1.59). Catalysed by 3-hydroxyacyl-[acyl-carrier-protein] dehydratase: fabZ.
- Octanoyl-[acp] + Malonyl-[acyl-carrier protein] => 3-Oxodecanoyl-[acp]. Octanoyl-[acp] + Malonyl-[acyl-carrier protein] <=> 3-Oxodecanoyl-[acp] + CO2 + Acyl-carrier protein (R04960, EC 2.3.1.179). Catalysed by 3-oxoacyl-[acyl-carrier-protein] synthase II: fabF.
- 3-Oxodecanoyl-[acp] <=> (3R)-3-Hydroxydecanoyl-[acyl-carrier protein]. (3R)-3-Hydroxydecanoyl-[acyl-carrier protein] + NADP+ <=> 3-Oxodecanoyl-[acp] + NADPH (R04534, EC 1.1.1.100). Catalysed by 3-oxoacyl-[acyl-carrier protein] reductase: fabG.
- (3R)-3-Hydroxydecanoyl-[acyl-carrier protein] <=> trans-Dec-2-enoyl-[acp]. (3R)-3-Hydroxydecanoyl-[acyl-carrier protein] <=> trans-Dec-2-enoyl-[acp] + H2O (R04535, EC 4.2.1.59). Catalysed by 3-hydroxyacyl-[acyl-carrier-protein] dehydratase: fabZ.
- Decanoyl-[acp] + Malonyl-[acyl-carrier protein] => 3-Oxododecanoyl-[acp]. Decanoyl-[acp] + Malonyl-[acyl-carrier protein] <=> 3-Oxododecanoyl-[acp] + CO2 + Acyl-carrier protein (R04963, EC 2.3.1.179). Catalysed by 3-oxoacyl-[acyl-carrier-protein] synthase II: fabF.
- 3-Oxododecanoyl-[acp] <=> (3R)-3-Hydroxydodecanoyl-[acyl-carrier protein]. (3R)-3-Hydroxydodecanoyl-[acyl-carrier protein] + NADP+ <=> 3-Oxododecanoyl-[acp] + NADPH + H+ (R04964, EC 1.1.1.100). Catalysed by 3-oxoacyl-[acyl-carrier protein] reductase: fabG.
- (3R)-3-Hydroxydodecanoyl-[acyl-carrier protein] <=> trans-Dodec-2-enoyl-[acp]. (3R)-3-Hydroxydodecanoyl-[acyl-carrier protein] <=> trans-Dodec-2-enoyl-[acp] + H2O (R04965, EC 4.2.1.59). Catalysed by 3-hydroxyacyl-[acyl-carrier-protein] dehydratase: fabZ.
- Dodecanoyl-[acyl-carrier protein] + Malonyl-[acyl-carrier protein] => 3-Oxotetradecanoyl-[acp]. Dodecanoyl-[acyl-carrier protein] + Malonyl-[acyl-carrier protein] <=> 3-Oxotetradecanoyl-[acp] + CO2 + Acyl-carrier protein (R04726, EC 2.3.1.179). Catalysed by 3-oxoacyl-[acyl-carrier-protein] synthase II: fabF.
- 3-Oxotetradecanoyl-[acp] <=> (3R)-3-Hydroxytetradecanoyl-[acyl-carrier protein]. (3R)-3-Hydroxytetradecanoyl-[acyl-carrier protein] + NADP+ <=> 3-Oxotetradecanoyl-[acp] + NADPH + H+ (R04566, EC 1.1.1.100). Catalysed by 3-oxoacyl-[acyl-carrier protein] reductase: fabG.
- (3R)-3-Hydroxytetradecanoyl-[acyl-carrier protein] <=> trans-Tetradec-2-enoyl-[acp]. (3R)-3-Hydroxytetradecanoyl-[acyl-carrier protein] <=> trans-Tetradec-2-enoyl-[acp] + H2O (R04568, EC 4.2.1.59). Catalysed by 3-hydroxyacyl-[acyl-carrier-protein] dehydratase: fabZ.
- Tetradecanoyl-[acp] + Malonyl-[acyl-carrier protein] => 3-Oxohexadecanoyl-[acp]. Tetradecanoyl-[acp] + Malonyl-[acyl-carrier protein] <=> 3-Oxohexadecanoyl-[acp] + CO2 + Acyl-carrier protein (R04968, EC 2.3.1.179). Catalysed by 3-oxoacyl-[acyl-carrier-protein] synthase II: fabF.
- 3-Oxohexadecanoyl-[acp] <=> (3R)-3-Hydroxypalmitoyl-[acyl-carrier protein]. (3R)-3-Hydroxypalmitoyl-[acyl-carrier protein] + NADP+ <=> 3-Oxohexadecanoyl-[acp] + NADPH + H+ (R04543, EC 1.1.1.100). Catalysed by 3-oxoacyl-[acyl-carrier protein] reductase: fabG.
- (3R)-3-Hydroxypalmitoyl-[acyl-carrier protein] <=> trans-Hexadec-2-enoyl-[acp]. (3R)-3-Hydroxypalmitoyl-[acyl-carrier protein] <=> trans-Hexadec-2-enoyl-[acp] + H2O (R04544, EC 4.2.1.59). Catalysed by 3-hydroxyacyl-[acyl-carrier-protein] dehydratase: fabZ.
- Acyl-[acyl-carrier protein] + Malonyl-[acyl-carrier protein] => 3-Oxoacyl-[acyl-carrier protein]. Acyl-[acyl-carrier protein] + Malonyl-[acyl-carrier protein] <=> 3-Oxoacyl-[acyl-carrier protein] + CO2 + Acyl-carrier protein (R02768, EC 2.3.1.179). Catalysed by 3-oxoacyl-[acyl-carrier-protein] synthase II: fabF.
- 3-Oxoacyl-[acyl-carrier protein] <=> (3R)-3-Hydroxyacyl-[acyl-carrier protein]. (3R)-3-Hydroxyacyl-[acyl-carrier protein] + NADP+ <=> 3-Oxoacyl-[acyl-carrier protein] + NADPH + H+ (R02767, EC 1.1.1.100). Catalysed by 3-oxoacyl-[acyl-carrier protein] reductase: fabG.
- (3R)-3-Hydroxyacyl-[acyl-carrier protein] <=> trans-2,3-Dehydroacyl-[acyl-carrier protein]. (3R)-3-Hydroxyacyl-[acyl-carrier protein] <=> trans-2,3-Dehydroacyl-[acyl-carrier protein] + H2O (R10208, EC 4.2.1.59). Catalysed by 3-hydroxyacyl-[acyl-carrier-protein] dehydratase: fabZ.
- Hexadecanoyl-[acp] + Malonyl-[acyl-carrier protein] => 3-Oxostearoyl-[acp]. Hexadecanoyl-[acp] + Malonyl-[acyl-carrier protein] <=> 3-Oxostearoyl-[acp] + Acyl-carrier protein + CO2 (R07762, EC 2.3.1.179). Catalysed by 3-oxoacyl-[acyl-carrier-protein] synthase II: fabF.
- 3-Oxostearoyl-[acp] <=> (3R)-3-Hydroxyoctadecanoyl-[acyl-carrier protein]. 3-Oxostearoyl-[acp] + NADPH + H+ <=> (3R)-3-Hydroxyoctadecanoyl-[acyl-carrier protein] + NADP+ (R07763, EC 1.1.1.100). Catalysed by 3-oxoacyl-[acyl-carrier protein] reductase: fabG.
- (3R)-3-Hydroxyoctadecanoyl-[acyl-carrier protein] <=> (2E)-Octadecenoyl-[acp]. (3R)-3-Hydroxyoctadecanoyl-[acyl-carrier protein] <=> (2E)-Octadecenoyl-[acp] + H2O (R07764, EC 2.3.1.-, 4.2.1.-). Catalysed by 3-hydroxyacyl-[acyl-carrier-protein] dehydratase: fabZ.

Name of this pathway: Fatty acid biosynthesis - Candidatus Sneabacter namystus
KEGG pathway snay00061
Class: Metabolism > Lipid metabolism
